Organism: Elaeis guineensis
Source: MapMan bin assignment (PLAZA 5.0)

Genes assigned to this bin (1):
- p5.00_sc00033_p0245

MapMan bin: Protein homeostasis > proteolysis > serine-type peptidase activities > S9-class plastidial glutamyl peptidase (CGEP)
Identifier: 19.4.2.10
Parent bin: Protein homeostasis > proteolysis > serine-type peptidase activities
